A KEGG organism pathway
Organism: Dendroctonus ponderosae (mountain pine beetle) (Eukaryotes > Animals > Insects > Coleoptera)
Derived from the reference map by orthology, which does not show that the pathway is active here.

[Genes]
  109544126: lysosome-associated membrane glycoprotein 2 isoform X1 [K06528]
  109544333: dystroglycan 1 [K06265]
  zip (109538954): myosin heavy chain, non-muscle isoform X1 [K10352]

Name of this pathway: Virion - Lassa virus and SFTS virus - Dendroctonus ponderosae (mountain pine beetle)
KEGG pathway dpa03273
Class: Genetic Information Processing > Information processing in viruses
